Organism: Glycine max
Source: MapMan bin assignment (MapMan store resource 533)

Polyketide/acetate pathway (9):
LOC100811550 LOC100778658 LOC100170734 LOC100789930 LOC100807194 LOC100818188 LOC100803679 LOC547735 LOC100813036

Anthocyanidins (9):
DFR1, DFR2, LOC100795100, ANR1, LOC100778253, ANS2, ANS3, LAR1, ANR2

Chalcones (20):
- CHS1 (chalcone synthase 1)
- CHS10 (chalcone synthase 10)
- CHS11 (chalcone synthase 11)
- CHS13 (chalcone synthase 13)
- CHS2 (chalcone synthase 2)
- CHS3 (chalcone synthase 3)
- CHS3C (chalcone synthase 3)
- CHS4B (chalcone synthase 4b)
- CHS5 (chalcone synthase 5)
- CHS6 (chalcone synthase 6)
- CHS7 (chalcone synthase 7)
- CHS8 (chalcone synthase)
- CHS9 (chalcone synthase 9)
- glyma.08g110400
- glyma.08g110700
- glyma.08g110900
- LOC100799807 (F-box/kelch-repeat protein At1g23390)
- LOC100805691 (F-box/kelch-repeat protein At1g23390)
- LOC100814625 (F-box/kelch-repeat protein At1g23390)
- LOC100819427 (F-box/kelch-repeat protein At1g23390)

Flavanones (6):
- CHI4A (chalcone isomerase 4A)
- CHI2-A (chalcone--flavonone isomerase 2-A)
- CHI1B1 (chalcone--flavonone isomerase 1B-1)
- CHI1B2 (chalcone--flavonone isomerase 1B-2)
- CHI4B (chalcone isomerase 4B)
- CHI1A (chalcone--flavonone isomerase 1A)

Flavones (4):
- LOC100782253 (protein DOWNY MILDEW RESISTANCE 6)
- FNSII-1 (flavone synthase II)
- FNSII-2 (flavone synthase II)
- LOC100805464 (protein DOWNY MILDEW RESISTANCE 6)

Dihydroflavonols (9):
- F3H (flavanone 3-hydroxylase)
- LOC100777999 (flavonoid 3'-monooxygenase)
- LOC100778531 (flavonoid 3'-monooxygenase)
- LOC100779588 (flavonoid 3'-monooxygenase)
- LOC100780057 (naringenin,2-oxoglutarate 3-dioxygenase)
- LOC100799462 (naringenin,2-oxoglutarate 3-dioxygenase)
- LOC100807293 (flavonoid 3'-monooxygenase)
- LOC100818312 (naringenin,2-oxoglutarate 3-dioxygenase)
- SF3'H1 (flavonoid 3'-hydroxylase)

Flavonols (4):
FLS1, glyma.14g163300, LOC100810937, LOC100816829

Flavonol glycosides (17):
- glyma.15g058800
- LOC100776416 (UDP-glycosyltransferase 89B2)
- LOC100779160 (scopoletin glucosyltransferase)
- LOC100779428 (flavonol 3-O-glucosyltransferase UGT89B1)
- LOC100780552 (UDP-glycosyltransferase 89A2)
- LOC100780675 (flavonoid 3-O-glucosyltransferase)
- LOC100781517 (scopoletin glucosyltransferase)
- LOC100795736 (anthocyanidin 3-O-glucosyltransferase 7)
- LOC100807224 (anthocyanidin 3-O-glucosyltransferase 7)
- LOC100816053 (UDP-glucosyl transferase 73B2)
- LOC100816155 (anthocyanidin 3-O-glucosyltransferase 7)
- LOC100817114 (scopoletin glucosyltransferase)
- LOC100817645 (scopoletin glucosyltransferase)
- LOC100818173 (scopoletin glucosyltransferase)
- LOC100818708 (scopoletin glucosyltransferase)
- UGT78K1 (UDP-glucose:flavonoid 3-O-glucosyltransferase)
- UGT78K2 (UDP-glucose:flavonoid 3-O-glucosyltransferase)

Aurones (17):
- LOC100037474 (aureusidin synthase)
- glyma.13g242400
- LOC100801369 (polyphenol oxidase A1, chloroplastic)
- LOC100789730 (polyphenol oxidase A1, chloroplastic)
- LOC100802763 (polyphenol oxidase, chloroplastic)
- LOC100037473 (polyphenol oxidase A1, chloroplastic)
- LOC100801048 (polyphenol oxidase, chloroplastic)
- glyma.13g183000
- LOC100785410 (polyphenol oxidase I, chloroplastic)
- LOC106799477 (polyphenol oxidase A1, chloroplastic)
- LOC100792012 (polyphenol oxidase, chloroplastic)
- LOC100801754 (polyphenol oxidase I, chloroplastic)
- glyma.15g071100
- LOC100802289 (polyphenol oxidase A1, chloroplastic)
- glyma.13g183200
- LOC100803874 (polyphenol oxidase II, chloroplastic)
- LOC100803171 (polyphenol oxidase A1, chloroplastic)

Isoflavonoids (46):
glyma.11g004200, LOC111043202, FNSII-1, LOC100811609, LOC100795872, LOC100818947, SOMT-2, CYP81E11, LOC100791825, LOC100813225, CYP93A1, FNSII-2, LOC100807819, LOC100811919, I2'H, HIDH, LOC100819853, LOC100800021, glyma.08g247000, LOC100789410, glyma.20g213800, LOC100805931, CYP93A2, LOC100778149, LOC100819257,
LOC100818724, LOC100784650, LOC100797371, LOC100790507, LOC100781863, LOC100807524, LOC100784120, IFR, LOC100776336, LOC100813532, LOC100779342, LOC547659, LOC100812688, CYP93A3, LOC100814777, LOC100808223, LOC100785409, LOC100819796, LOC100811727, LOC100798269, LOC100779638

MapMan bin: Secondary metabolism > phenolics > flavonoid biosynthesis
Identifier: 9.2.2
Parent bin: Secondary metabolism > phenolics
Child terms with annotated genes: Secondary metabolism > phenolics > flavonoid biosynthesis > polyketide/acetate pathway (9); Secondary metabolism > phenolics > flavonoid biosynthesis > anthocyanidins (9); Secondary metabolism > phenolics > flavonoid biosynthesis > chalcones (20); Secondary metabolism > phenolics > flavonoid biosynthesis > flavanones (6); Secondary metabolism > phenolics > flavonoid biosynthesis > flavones (4); Secondary metabolism > phenolics > flavonoid biosynthesis > dihydroflavonols (9); Secondary metabolism > phenolics > flavonoid biosynthesis > flavonols (4); Secondary metabolism > phenolics > flavonoid biosynthesis > flavonol glycosides (17); Secondary metabolism > phenolics > flavonoid biosynthesis > aurones (17); Secondary metabolism > phenolics > flavonoid biosynthesis > isoflavonoids (46)
